Organism: Punica granatum
Source: MapMan bin assignment (PLAZA 5.0)

Genes assigned to this bin (1):
- PGR031G1208

MapMan bin: Cell cycle organisation > mitosis and meiosis > sister chromatid separation > spindle assembly checkpoint machinery > checkpoint protein (TANMEI)
Identifier: 13.3.4.5.7
Parent bin: Cell cycle organisation > mitosis and meiosis > sister chromatid separation > spindle assembly checkpoint machinery
